A KEGG organism pathway
Organism: Rhodocyclaceae bacterium Thauera-like (Prokaryotes > Bacteria > Betaproteobacteria > unclassified Rhodocyclaceae)
The steps and any description are KEGG's general ones. This genome's genes are matched to them by orthology.

## Reactions
* 2-Chloroethanol => Chloroacetaldehyde. 2-Chloroethanol + 2 Ferricytochrome c <=> Chloroacetaldehyde + 2 Ferrocytochrome c + 2 H+ (R05285, EC 1.1.2.8). Catalysed by alcohol dehydrogenase (cytochrome c): B4966_08200.
* Chloroacetaldehyde => Chloroacetic acid. Chloroacetaldehyde + NAD+ + H2O <=> Chloroacetic acid + NADH + H+ (R05286, EC 1.2.1.3). Catalysed by aldehyde dehydrogenase (NAD+): B4966_03365.
* trans-3-Chloroallyl aldehyde => trans-3-Chloroacrylic acid. trans-3-Chloroallyl aldehyde + H2O <=> trans-3-Chloroacrylic acid + 2 H+ (R05237, EC 1.2.1.3). Catalysed by aldehyde dehydrogenase (NAD+): B4966_03365.
* cis-3-Chloroallyl aldehyde => cis-3-Chloroacrylic acid. cis-3-Chloroallyl aldehyde + H2O <=> cis-3-Chloroacrylic acid + 2 H+ (R05238, EC 1.2.1.3). Catalysed by aldehyde dehydrogenase (NAD+): B4966_03365.
* Acetylene => Ethylene. Acetylene + Reduced ferredoxin + 2 H+ + ATP + H2O <=> Ethylene + Oxidized ferredoxin + ADP + Orthophosphate (R05496, EC 1.18.6.1). Catalysed by nitrogenase molybdenum-iron protein alpha chain: B4966_06740; nitrogenase iron protein NifH: B4966_06745; nitrogenase molybdenum-iron protein beta chain: B4966_06735.

Name of this pathway: Chloroalkane and chloroalkene degradation - Rhodocyclaceae bacterium Thauera-like
KEGG pathway rbh00625
Class: Metabolism > Xenobiotics biodegradation and metabolism
